Xylan degradation in Coniochaeta pulveracea

Class: Glycan degradation. Proteins placed by automatic annotation (unreviewed entries).

Other members. Genes: DL546_000784 (A0A420XZJ0), DL546_000907 (A0A420Y0A4), DL546_004986 (A0A420Y3E5), DL546_000754 (A0A420Y9H0), DL546_002063 (A0A420YFP3), XYN2 (DL546_009236, A0A420YGT5)
